LOC107803997 targets
Nicotiana tabacum, PlantRegMap

Genes with the motif in their promoter (715):
LOC107811383, LOC107785495, LOC107781703, LOC107811525, LOC107816128, LOC107821072, LOC107797752, LOC107818571, LOC107758921, LOC107817662, LOC107761004, LOC107812829, LOC107830761, LOC107797553, TRNAF-GAA, LOC107768183, LOC107785729, LOC107793638, LOC107791811, LOC107782945, LOC107793573, LOC107796092, LOC107805999, LOC107799715, LOC107794113,
LOC107788774, LOC107804709, LOC107768989, LOC107793993, LOC107778005, LOC107789861, LOC107807636, LOC107812431, LOC107813291, LOC107790343, LOC107785579, LOC107774992, LOC107801862, LOC107774361, LOC107796416, LOC107792406, LOC107771880, LOC107788135, LOC107785254, LOC107824462, LOC107810649, LOC107780156, LOC107785352, LOC107807899, LOC107804217,
LOC107793564, LOC107806335, LOC107824074, LOC107768411, LOC107832058, LOC107787288, LOC107805623, LOC107782388, LOC107761978, LOC107804579, LOC107769146, LOC107805739, LOC107822630, LOC107764646, LOC107786155, LOC107790633, LOC107806237, LOC107799881, LOC107779786, LOC107806126, LOC107821991, LOC107789949, LOC107775428, LOC107774073, LOC107784105,
LOC107814704, LOC107824056, LOC107779745, LOC107827836, LOC107766809, LOC107824127, LOC107808466, LOC107830766, LOC107796998, LOC107826771, LOC107802322, LOC107811614, LOC107820347, TRNAG-UCC, LOC107817108, LOC107792959, LOC107816871, LOC107826540, LOC107816298, LOC107761778, LOC107763476, LOC107808111, LOC107774557, LOC107767546, LOC107822828,
LOC107772259, LOC107830154, LOC107811039, LOC107782931, LOC107808800, LOC107764205, LOC107784453, LOC107806441, LOC107800250, LOC107786644, LOC107765301, LOC107788089, LOC107778803, LOC107782802, LOC107784498, LOC107831296, LOC107802193, LOC107824345, LOC107793549, LOC107766189, LOC107819959, LOC107759211, LOC107795405, LOC107791747, LOC107803361,
LOC107830855, LOC107788515, LOC107830438, LOC107812555, LOC107768584, LOC107810495, LOC107820292, LOC107805984, LOC107771059, LOC107790541, LOC107774172, LOC107824156, LOC107787216, LOC107820260, LOC107761100, LOC107804118, LOC107768993, LOC107819347, LOC107797315, LOC107766310, LOC107799375, LOC107810858, LOC107821165, LOC107806004, LOC107764642,
LOC107786401, LOC107766448, LOC107816790, LOC107821589, LOC107823909, LOC107800795, LOC107817551, LOC107792874, LOC107802377, LOC107786495, LOC107818030, LOC107815832, LOC107805323, LOC107829534, LOC107823626, LOC107762286, LOC107772793, LOC107832770, LOC107800983, LOC107806659, LOC107803065, LOC107802522, LOC107810680, LOC107789330, LOC107820906,
LOC107788794, LOC107768640, LOC107761462, LOC107795098, LOC107822448, LOC107815655, LOC107808821, LOC107832139, LOC107825047, LOC107818097, LOC107766512, LOC107762723, LOC107805765, LOC107830993, LOC107775615, LOC107795784, LOC107801294, LOC107764477, LOC107785139, LOC107820961, LOC107818532, LOC107790557, LOC107761174, LOC107823507, LOC107800336,
LOC107781852, LOC107831156, LOC107759977, LOC107830406, LOC107759576, LOC107781210, LOC107780178, LOC107804833, LOC107796704, LOC107806846, LOC107823126, LOC107766087, LOC107802779, LOC107811616, LOC107780092, LOC107797087, LOC107804839, TRNAD-GUC, LOC107761869, LOC107771681, LOC107802726, LOC107792813, LOC107762704, LOC107761224, LOC107791570,
LOC107807528, LOC107819908, LOC107811659, LOC107796257, LOC107762587, LOC107783166, LOC107778199, LOC107828021, LOC107831198, LOC107768410, LOC107827482, LOC107795634, LOC107798190, LOC107823647, LOC107831785, LOC107816442, LOC107831040, LOC107768141, LOC107826971, LOC107789552, LOC107798348, LOC107796301, LOC107775459, TRNAQ-UUG, LOC107818838,
LOC107801909, LOC107770035, LOC107766942, LOC107765581, LOC107790994, LOC107784683, LOC107776122, LOC107819461, LOC107804741, LOC107794855, LOC107824466, LOC107789956, LOC107762988, LOC107795048, LOC107767151, LOC107775377, LOC107805027, LOC107796846, LOC107803387, LOC107766910, LOC107807358, LOC107783867, LOC107813797, LOC107779719, LOC107785067,
LOC107832662, LOC107775123, LOC107799939, LOC107830885, LOC107806034, LOC107777591, LOC107767600, LOC107792702, LOC107778649, LOC107765987, LOC107759700, LOC107761918, LOC107799092, LOC107801167, LOC107767064, LOC107793002, LOC107784082, LOC107806185, LOC107790467, LOC107805848, LOC107800806, LOC107818340, LOC107772319, LOC107808113, LOC107819174,
LOC107760410, LOC107808910, LOC107814505, LOC107804874, LOC107777338, LOC107830155, LOC107775620, LOC107806558, LOC107828956, LOC107799427, orf121b, LOC107803262, LOC107787285, LOC107808410, LOC107782382, LOC107762229, LOC107783124, LOC107814716, LOC107819083, LOC107781456, LOC107769671, LOC107780052, LOC107830175, LOC107803809, LOC107813630,
LOC107797170, LOC107783138, LOC107797561, LOC107765096, LOC107766044, LOC107794742, LOC107772464, LOC107780023, LOC107779306, LOC107791138, LOC107816156, LOC107793161, LOC107791414, LOC107775990, LOC107808069, LOC107809163, LOC107808170, LOC107798078, LOC107829120, LOC107760130, LOC107813179, LOC107771303, LOC107820915, LOC107787504, LOC107775111,
LOC107778425, LOC107762640, LOC107783140, LOC107797911, LOC107771963, LOC107794033, LOC107827923, LOC107819076, LOC107776447, LOC107779795, LOC107830157, LOC107829205, LOC107803892, LOC107798622, LOC107784506, LOC107772037, LOC107829996, LOC107816192, LOC107773382, LOC107821480, LOC107774729, LOC107766511, LOC107817150, LOC107788520, LOC107829873,
LOC107828399, LOC107767066, LOC107825829, LOC107784673, LOC107820407, LOC107799831, LOC107814151, LOC107760221, LOC107760938, LOC107799016, LOC107798181, LOC107775753, LOC107804133, LOC107768998, LOC107819225, LOC107817619, LOC107828842, LOC107827017, LOC107776441, LOC107782020, LOC107764514, LOC107783278, LOC107770521, LOC107760775, LOC107788218,
LOC107823057, LOC107821540, LOC107822369, LOC107786085, LOC107795713, LOC107772633, LOC107804558, LOC107770614, LOC107759010, LOC107797757, LOC107777854, LOC107793408, LOC107832561, LOC107775368, LOC107820727, LOC107814938, LOC107770765, LOC107768902, LOC107768992, LOC107780093, LOC107796226, LOC107784533, LOC107792657, LOC107764320, LOC107769552,
LOC107810614, LOC107817812, LOC107813328, LOC107805314, LOC107766392, LOC107773619, LOC107832056, LOC107803451, LOC107794549, LOC107761080, LOC107832432, LOC107817507, LOC107772701, LOC107787450, LOC107761025, LOC107810049, LOC107824526, LOC107763587, LOC107828004, LOC107786491, LOC107830190, LOC107761340, LOC107786084, LOC107800330, LOC107790681,
LOC107807259, LOC107804654, LOC107769931, LOC107809518, LOC107775571, LOC107806137, LOC107823409, LOC107818366, LOC107762761, LOC107818827, LOC107805988, LOC107783897, LOC107769890, LOC107797969, LOC107817553, LOC107830511, LOC107816788, LOC107783631, LOC107810123, LOC107785555, LOC107790551, LOC107808418, LOC107807936, LOC107796439, LOC107800206,
LOC107788545, LOC107762125, LOC107768413, LOC107811541, LOC107803320, LOC107792225, LOC107779335, LOC107794695, LOC107826202, LOC107771733, LOC107828054, LOC107783382, LOC107784888, LOC107818498, LOC107818503, LOC107828586, LOC107770572, LOC107801436, LOC107787099, LOC107812320, LOC107820328, LOC107795176, LOC107787482, LOC107777406, LOC107805108,
LOC107785721, LOC107760336, LOC107775335, LOC107791748, LOC107762014, LOC107816129, LOC107777214, LOC107825981, LOC107793171, LOC107824717, LOC107768080, LOC107827168, LOC107830889, LOC107809139, LOC107761372, LOC107790644, LOC107769749, LOC107788233, LOC107774091, LOC107802599, LOC107804690, LOC107821827, LOC107810731, LOC107820084, LOC107829130,
LOC107812397, LOC107767010, nad7, LOC107808526, LOC107764054, LOC107799006, LOC107826903, LOC107801938, LOC107775881, LOC107808782, LOC107809156, LOC107784836, LOC107764637, LOC107828233, LOC107829420, LOC107802445, LOC107790105, LOC107773300, LOC107764994, LOC107798974, LOC107810796, LOC107769040, LOC107826743, LOC107800193, LOC107796451,
LOC107764952, LOC107770854, TRNAS-AGA, LOC107759524, LOC107805273, LOC107811791, LOC107821774, LOC107817766, LOC107763204, LOC107812067, LOC107830262, LOC107781725, LOC107765864, LOC107770372, LOC107811631, LOC107805587, LOC107809821, LOC107815919, LOC107770004, LOC107789034, LOC107784501, LOC107819335, LOC107780046, LOC107826225, LOC107783383,
LOC107777489, LOC107771276, LOC107776624, LOC107794823, LOC107761631, LOC107784850, LOC107817947, LOC107822162, LOC107785989, LOC107812686, LOC107767864, LOC107810986, LOC107808905, LOC107775001, LOC107824732, LOC107806263, LOC107790814, LOC107827070, LOC107760733, LOC107766817, LOC107809113, LOC107790108, LOC107805646, LOC107832204, LOC107805729,
LOC107794317, LOC107788961, LOC107764405, LOC107795830, LOC107792902, LOC107826027, LOC107828017, LOC107771164, LOC107773303, LOC107826092, LOC107791321, LOC107816744, LOC107794781, LOC107832044, LOC107794099, LOC107795090, LOC107791425, LOC107778808, LOC107795701, LOC107814620, LOC107823328, LOC107760639, LOC107790320, LOC107798251, LOC107759078,
LOC107818387, LOC107762530, LOC107806109, LOC107811640, LOC107763940, orf143, LOC107777224, LOC107832142, LOC107813782, LOC107829116, LOC107764647, LOC107819375, LOC107822808, LOC107767336, LOC107770208, LOC107811480, LOC107766235, LOC107803648, LOC107786799, LOC107831619, LOC107788230, LOC107790964, LOC107827188, LOC107788254, LOC107775433,
LOC107771595, LOC107801802, LOC107775090, LOC107762854, LOC107760832, LOC107786389, LOC107810248, LOC107787062, LOC107789756, LOC107809528, LOC107810814, LOC107777002, LOC107789900, LOC107772161, LOC107822220, LOC107817757, LOC107781272, LOC107824872, LOC107813594, LOC107794976, LOC107786135, LOC107785048, LOC107826085, LOC107815468, LOC107807911,
LOC107760630, LOC107766248, LOC107766212, LOC107796069, LOC107785914, LOC107826549, LOC107759629, LOC107817892, LOC107781317, LOC107778081, LOC107776300, LOC107762932, LOC107804602, LOC107760116, LOC107829467, LOC107798611, LOC107821956, LOC107782963, LOC107820497, LOC107800783, LOC107787912, LOC107782568, LOC107811084, LOC107819019, LOC107806873,
LOC107802869, LOC107804935, LOC107822197, LOC107777235, LOC107819464, LOC107773934, LOC107825232, LOC107803241, LOC107784975, LOC107807405, LOC107824587, LOC107788389, LOC107797459, LOC107820777, LOC107764897
